Pathway: Peroxisome - Methanolacinia petrolearia
KEGG pathway mpi04146
Organism: Methanolacinia petrolearia (Prokaryotes > Archaea > Methanobacteriota > Methanolacinia)
Projected from a reference pathway through KEGG orthologs, so not all of it need apply to this organism.
Class: Cellular Processes > Transport and catabolism

Peroxisomes are essential organelles that play a key role in redox signalling and lipid homeostasis. They contribute to many crucial metabolic processes such as fatty acid oxidation, biosynthesis of ether lipids and free radical detoxification. The biogenesis of peroxisomes starts with the early peroxins PEX3, PEX16 and PEX19 and proceeds via several steps. The import of membrane proteins into peroxisomes needs PEX19 for recognition, targeting and insertion via docking at PEX3. Matrix proteins in the cytosol are recognized by peroxisomal targeting signals (PTS) and transported to the docking complex at the peroxisomal membrane. Peroxisomes' deficiencies lead to severe and often fatal inherited peroxisomal disorders (PD). PDs are usually classified in two groups. The first group is disorders of peroxisome biogenesis which include Zellweger syndrome, and the second group is single peroxisomal enzyme deficiencies.

Genes
* Mpet_1896: AMP-dependent synthetase and ligase [K01897; EC 6.2.1.3]
* Mpet_0759: mevalonate kinase [K00869; EC 2.7.1.36]
